Ribosome - Thermococcus gammatolerans
KEGG pathway tga03010
Organism: Thermococcus gammatolerans (Prokaryotes > Archaea > Methanobacteriota > Thermococcus)
The steps and any description are KEGG's general ones. This genome's genes are matched to them by orthology.
Class: Genetic Information Processing > Translation

[Genes]
rpl1P (TGAM_0487): large subunit ribosomal protein L1 [K02863]
rpl10E-1 (TGAM_0488): large subunit ribosomal protein L10 [K02864]
rpl10E-2 (TGAM_2010): large subunit ribosomal protein L10e [K02866]
rpl11P (TGAM_0486): large subunit ribosomal protein L11 [K02867]
rpl12A (TGAM_0489): large subunit ribosomal protein L12 [K02869]
rpl14P (TGAM_1992): large subunit ribosomal protein L14 [K02874]
rpl14E (TGAM_1974): large subunit ribosomal protein L14e [K02875]
rpl15P (TGAM_1980): large subunit ribosomal protein L15 [K02876]
rpl15E (TGAM_1800): large subunit ribosomal protein L15e [K02877]
rpl18P (TGAM_1983): large subunit ribosomal protein L18 [K02881]
rpl18E (TGAM_1965): large subunit ribosomal protein L18e [K02883]
rpl19E (TGAM_1984): large subunit ribosomal protein L19e [K02885]
rpl21E (TGAM_0907): large subunit ribosomal protein L21e [K02889]
rpl22P (TGAM_1998): large subunit ribosomal protein L22 [K02890]
rpl23P (TGAM_2001): large subunit ribosomal protein L23 [K02892]
rpl24P (TGAM_1991): large subunit ribosomal protein L24 [K02895]
rpl24E (TGAM_1874): large subunit ribosomal protein L24e [K02896]
rpl29P (TGAM_1996): large subunit ribosomal protein L29 [K02904]
rpl3P (TGAM_2003): large subunit ribosomal protein L3 [K02906]
rpl30P (TGAM_1981): large subunit ribosomal protein L30 [K02907]
rpl30E (TGAM_1923): large subunit ribosomal protein L30e [K02908]
rpl31E (TGAM_1683): large subunit ribosomal protein L31e [K02910]
rpl32E (TGAM_1985): large subunit ribosomal protein L32e [K02912]
rpl34E (TGAM_1976): large subunit ribosomal protein L34e [K02915]
rpl35AE (TGAM_1393): large subunit ribosomal protein L35Ae [K02917]
rpl37AE (TGAM_0804): large subunit ribosomal protein L37Ae [K02921]
rpl37E (TGAM_1739): large subunit ribosomal protein L37e [K02922]
rpl39E (TGAM_1684): large subunit ribosomal protein L39e [K02924]
rpl40E (TGAM_1958): ubiquitin-large subunit ribosomal protein L40e [K02927]
rpl41e (TGAM_0958): large subunit ribosomal protein L41e [K02928]
rpl44E (TGAM_1490): large subunit ribosomal protein L44e [K02929]
rpl4P (TGAM_2002): large subunit ribosomal protein L4e [K02930]
rpl5P (TGAM_1989): large subunit ribosomal protein L5 [K02931]
rpl6P (TGAM_1986): LSU ribosomal protein L6P (rpl6P) [K02933]
rpl7AE (TGAM_1876): large subunit ribosomal protein L7Ae [K02936]
rps11P (TGAM_1967): small subunit ribosomal protein S11 [K02948]
rps12P (TGAM_1921): small subunit ribosomal protein S12 [K02950]
rps13P (TGAM_1969): small subunit ribosomal protein S13 [K02952]
rps14P (TGAM_1988): small subunit ribosomal protein S14 [K02954]
rps15P (TGAM_0865): small subunit ribosomal protein S15 [K02956]
rps17P (TGAM_1993): small subunit ribosomal protein S17 [K02961]
rps17E (TGAM_0855): small subunit ribosomal protein S17e [K02962]
rps19P (TGAM_1999): small subunit ribosomal protein S19 [K02965]
rps19E (TGAM_1195): small subunit ribosomal protein S19e [K02966]
rps2P (TGAM_1959): small subunit ribosomal protein S2 [K02967]
rps24E (TGAM_0502): small subunit ribosomal protein S24e [K02974]
rps27AE (TGAM_0503): ubiquitin-small subunit ribosomal protein S27Ae [K02977]
rps27E (TGAM_1489): small subunit ribosomal protein S27e [K02978]
rps28E (TGAM_1875): small subunit ribosomal protein S28e [K02979]
rps3P (TGAM_1997): small subunit ribosomal protein S3 [K02982]
rps3AE (TGAM_0862): small subunit ribosomal protein S3Ae [K02984]
rps4P (TGAM_1968): small subunit ribosomal protein S4 [K02986]
rps4E (TGAM_1990): small subunit ribosomal protein S4e [K02987]
rps5P (TGAM_1982): small subunit ribosomal protein S5 [K02988]
rps6E (TGAM_1634): small subunit ribosomal protein S6e [K02991]
rps7P (TGAM_1920): small subunit ribosomal protein S7 [K02992]
rps8P (TGAM_1987): small subunit ribosomal protein S8 [K02994]
rps8E (TGAM_0646): small subunit ribosomal protein S8e [K02995]
rps9P (TGAM_1963): small subunit ribosomal protein S9 [K02996]
TGAM_0166: small subunit ribosomal protein aS21 [K07580]
